# Glutathione metabolism - Kluyvera ascorbata
KEGG pathway kas00480
Organism: Kluyvera ascorbata (Prokaryotes > Bacteria > Enterobacteria > Kluyvera)
Genes are placed on KEGG's reference pathway by orthology. The organism may not use every step.
Class: Metabolism > Metabolism of other amino acids

[Reactions]
  5-Oxoproline => L-Glutamate. ATP + 5-Oxoproline + 2 H2O <=> ADP + Orthophosphate + L-Glutamate (R00251, EC 3.5.2.9). Catalysed by 5-oxoprolinase (ATP-hydrolysing) subunit A: ybgL (KATP_31800), KATP_50430; 5-oxoprolinase (ATP-hydrolysing) subunit B: KATP_31820; 5-oxoprolinase (ATP-hydrolysing) subunit C: KATP_31810.
  Glutathione => Cys-Gly + L-Glutamate. Glutathione + H2O <=> Cys-Gly + L-Glutamate (R00494, EC 3.4.19.13). Catalysed by gamma-glutamyltranspeptidase / glutathione hydrolase: KATP_02950.
  Glutathione + L-Amino acid => (5-L-Glutamyl)-L-amino acid + Cys-Gly. Glutathione + L-Amino acid <=> Cys-Gly + (5-L-Glutamyl)-L-amino acid (R01262, EC 2.3.2.2). Catalysed by gamma-glutamyltranspeptidase / glutathione hydrolase: KATP_02950.
  R-S-Glutathione => R-S-Cysteinylglycine + L-Glutamate. R-S-Glutathione + H2O <=> R-S-Cysteinylglycine + L-Glutamate (R03916, EC 2.3.2.2). Catalysed by gamma-glutamyltranspeptidase / glutathione hydrolase: KATP_02950.
  Glutathione <=> Cys-Gly + 5-Oxoproline (R11861, EC 4.3.2.7). Catalysed by glutathione-specific gamma-glutamylcyclotransferase: KATP_18510.

[Compounds on the reference map, across all species]
NADPH; NADP+; Acetyl-CoA; L-Glutamate; Glycine; Glutathione; Ascorbate; L-Ornithine; L-Cysteine; Glutathione disulfide; Putrescine; L-Amino acid; Spermidine; gamma-L-Glutamyl-L-cysteine; Spermine; RX; Cys-Gly; Cadaverine; 5-Oxoproline; Trypanothione; R-S-Glutathione; Trypanothione disulfide; Bis-gamma-glutamylcystine; (5-L-Glutamyl)-L-amino acid; Dehydroascorbate; S-Substituted L-cysteine; S-Substituted N-acetyl-L-cysteine; R-S-Cysteinylglycine; Glutathionylspermidine; Glutathionylspermine; Bis(glutathionyl)spermine; Bis(glutathionyl)spermine disulfide; Aminopropylcadaverine; Glutathionylaminopropylcadaverine; Homotrypanothione; Homotrypanothione disulfide; Tryparedoxin; Tryparedoxin disulfide

[Modules complete in this genome]
  Glutathione biosynthesis, glutamate => glutathione (M00118)

[Related pathways]
  Arginine biosynthesis; Alanine, aspartate and glutamate metabolism; Cysteine and methionine metabolism; Taurine and hypotaurine metabolism; Cyanoamino acid metabolism
